EMBL GEMs Salisaeta longa DSM 21114: Histidine metabolism
Organism: Salisaeta longa DSM 21114
12 reactions and 13 genes.
The model file names no subsystems; reactions are grouped by the subsystem or pathway that their identifiers have in BiGG, VMH, KEGG or MetaCyc, so a group may be only a fragment of its pathway.

- ATP + Alpha-D-Ribose 5-phosphate <=> AMP + H+ + 5-Phospho-alpha-D-ribose 1-diphosphate in the cytosol. Phosphoribosylpyrophosphate synthetase (EC 2.7.6.1), encoded by WP_022835740.1 or WP_022835808.1.
- ATP + 5-Phospho-alpha-D-ribose 1-diphosphate => Diphosphate + 1-(5-Phosphoribosyl)-ATP in the cytosol. ATP phosphoribosyltransferase (EC 2.4.2.17), encoded by WP_022836798.1.
- H2O + 1-(5-Phosphoribosyl)-ATP => H+ + Diphosphate + 1-(5-Phosphoribosyl)-AMP in the cytosol. Phosphoribosyl-ATP pyrophosphatase (EC 3.6.1.31), encoded by WP_022836799.1.
- H2O + 1-(5-Phosphoribosyl)-AMP => 1-(5-Phosphoribosyl)-5-[(5-phosphoribosylamino)methylideneamino]imidazole-4-carboxamide in the cytosol. Phosphoribosyl-AMP cyclohydrolase (EC 3.5.4.19), encoded by WP_028566979.1.
- 1-(5-Phosphoribosyl)-5-[(5-phosphoribosylamino)methylideneamino]imidazole-4-carboxamide <=> 5-[(5-phospho-1-deoxyribulos-1-ylamino)methylideneamino]-1-(5-phosphoribosyl)imidazole-4-carboxamide in the cytosol. 1-(5-phosphoribosyl)-5-[(5-phosphoribosylamino)methylideneamino)imidazole-4-carboxamide isomerase (EC 5.3.1.16), encoded by WP_022834950.1.
- L-Glutamine + 5-[(5-phospho-1-deoxyribulos-1-ylamino)methylideneamino]-1-(5-phosphoribosyl)imidazole-4-carboxamide => 5-Amino-1-(5-Phospho-D-ribosyl)imidazole-4-carboxamide + D-erythro-1-(Imidazol-4-yl)glycerol 3-phosphate + L-Glutamate + H+ in the cytosol. Imidazole-glycerol-3-phosphate synthase (EC 4.1.3.-), encoded by WP_022834949.1 or (WP_022834949.1 and WP_022835582.1).
- D-erythro-1-(Imidazol-4-yl)glycerol 3-phosphate => H2O + 3-(Imidazol-4-yl)-2-oxopropyl phosphate in the cytosol. Imidazoleglycerol-phosphate dehydratase (EC 4.2.1.19), encoded by WP_022834754.1.
- L-Glutamate + 3-(Imidazol-4-yl)-2-oxopropyl phosphate => 2-Oxoglutarate + L-Histidinol phosphate in the cytosol. Histidinol-phosphate transaminase (EC 2.6.1.9), encoded by WP_028567197.1.
- H2O + L-Histidinol phosphate => L-Histidinol + Phosphate in the cytosol. Histidinol-phosphatase (EC 3.1.3.15), encoded by WP_022834754.1 or WP_022836159.1.
- H2O + L-Histidinol + 2 Nicotinamide adenine dinucleotide => 3 H+ + L-Histidine + 2 Nicotinamide adenine dinucleotide - reduced in the cytosol. Histidinol dehydrogenase (EC 1.1.1.23), encoded by WP_022836495.1.
- L-Histidine => Ammonium + Urocanate in the cytosol. Histidase r (EC 4.3.1.3), encoded by WP_022835477.1.
- H2O + Urocanate => 4-Imidazolone-5-propanoate in the cytosol. Urocanase (EC 4.2.1.49), no gene assigned.

Genes: WP_022836798.1, WP_022835477.1, WP_022836495.1, WP_022834754.1, WP_022836159.1, WP_028567197.1, WP_022834949.1, WP_022835582.1, WP_028566979.1, WP_022836799.1, WP_022834950.1, WP_022835740.1, WP_022835808.1